Photosynthesis > photophosphorylation > cytochrome b6/f complex > assembly > CCB cytochrome b6 maturation system (system IV) > assembly factor (CCB2)
Secale cereale, MapMan bin assignment (PLAZA 5.0)

Identifier: 1.1.2.9.1.2
Parent bin: Photosynthesis > photophosphorylation > cytochrome b6/f complex > assembly > CCB cytochrome b6 maturation system (system IV)

Genes assigned to this bin (1):
- GWHGASIY007956
